Chorismate biosynthesis

Organism: Triticum timopheevii subsp. timopheevii
Source: Plant Reactome R-TTI-1119430; GO: chorismate biosynthetic process (GO:0009423)

Inferred computationally, by protein orthology, from the curated rice pathway; names of forms and residue numbers follow that pathway's proteins.

Parent pathway: Amino acid biosynthesis

Steps, following the curated links (steps without a link are placed after those that make their inputs):

1. 2-dehydro-3-deoxyphosphoheptonate aldolase
D-erythrose-4-phosphate + H2O + PEP -> 3-deoxy-D-arabino-heptulosonate-7-phosphate + Pi
Compartment: plastid stroma
Catalyst: 3-deoxy-7-phosphoheptulonate synthase, 3-deoxy-7-phosphoheptulonate synthase activity (EC 2.5.1.54)
Where:
  PEP = phosphonatoenolpyruvate
  3-deoxy-D-arabino-heptulosonate-7-phosphate = 7-phospho-2-dehydro-3-deoxy-D-arabino-heptonic acid
  3-deoxy-7-phosphoheptulonate synthase = any of Homologues of phospho-2-dehydro-3-deoxyheptonate aldolase (LOC_OS10G41480.1), Homologues of phospho-2-dehydro-3-deoxyheptonate aldolase (LOC_OS07G42960.1)
  Homologues of phospho-2-dehydro-3-deoxyheptonate aldolase (LOC_OS10G41480.1) = any of Tritim_EIv0.3_0135760, Tritim_EIv0.3_0051600
  Homologues of phospho-2-dehydro-3-deoxyheptonate aldolase (LOC_OS07G42960.1) = any of Tritim_EIv0.3_0220850, Tritim_EIv0.3_0357220
Followed by: step 2

2. 3-dehydroquinate synthase
3-deoxy-D-arabino-heptulosonate-7-phosphate -> 3DHQ + Pi
Compartment: plastid stroma
Catalyst: Homologues of 3-dehydroquinate synthase (LOC_OS09G36800.1), 3-dehydroquinate synthase activity (EC 4.2.3.4)
Where:
  3DHQ = 3-dehydroquinate
  Homologues of 3-dehydroquinate synthase (LOC_OS09G36800.1) = any of Tritim_EIv0.3_1110530, Tritim_EIv0.3_0986280
Followed by: step 3

3. 3-dehydroquinate dehydratase
3DHQ -> 3-dehydro-shikimate + H2O
Compartment: plastid stroma
Catalyst: Homologues of bifunctional 3-dehydroquinate dehydratase/shikimate dehydrogenase,chloroplast precursor (LOC_OS01G27750.1), 3-dehydroquinate dehydratase activity (EC 4.2.1.10)
Where:
  3-dehydro-shikimate = 3-dehydroshikimic acid
  Homologues of bifunctional 3-dehydroquinate dehydratase/shikimate dehydrogenase,chloroplast precursor (LOC_OS01G27750.1) = any of Tritim_EIv0.3_0606880, Tritim_EIv0.3_0499800
Followed by: step 4

4. Shikimate 5-dehydrogenase
3-dehydro-shikimate + NADPH -> SKM + NADP+
Compartment: plastid stroma
Catalyst: Homologues of bifunctional 3-dehydroquinate dehydratase/shikimate dehydrogenase,chloroplast precursor (LOC_OS01G27750.1), shikimate 3-dehydrogenase (NADP+) activity (EC 1.1.1.25)
Where:
  SKM = shikimic acid
Followed by: step 5

5. shikimate-kinase
SKM + ATP -> SKMP + ADP
Compartment: plastid stroma
Catalyst: Shikimate kinase, shikimate kinase activity (EC 2.7.1.71)
Where:
  SKMP = 3-phosphoshikimic acid
  Shikimate kinase = any of Homologues of shikimate kinase (LOC_OS04G54800.1), Homologues of expressed protein//shikimate kinase (LOC_OS02G46220.1), Homologues of shikimate kinase (LOC_OS02G51410.1), Homologues of shikimate kinase (LOC_OS01G01302.1), Homologues of protein binding protein (LOC_OS10G41580.1), Homologues of shikimate kinase (LOC_OS06G12150.1), Homologues of CS domain containing protein (LOC_OS10G42700.1)
  Homologues of shikimate kinase (LOC_OS04G54800.1) = any of Tritim_EIv0.3_0300280, Tritim_EIv0.3_0436170
  Homologues of expressed protein//shikimate kinase (LOC_OS02G46220.1) = any of Tritim_EIv0.3_1329910, Tritim_EIv0.3_1221650
  Homologues of shikimate kinase (LOC_OS02G51410.1) = any of Tritim_EIv0.3_1229640, Tritim_EIv0.3_1337950
  Homologues of shikimate kinase (LOC_OS01G01302.1) = any of Tritim_EIv0.3_0574850, Tritim_EIv0.3_0471300
  Homologues of protein binding protein (LOC_OS10G41580.1) = any of Tritim_EIv0.3_0135550, Tritim_EIv0.3_0051430
  Homologues of shikimate kinase (LOC_OS06G12150.1) = any of Tritim_EIv0.3_1546950, Tritim_EIv0.3_1408680
  Homologues of CS domain containing protein (LOC_OS10G42700.1) = any of Tritim_EIv0.3_0047570, Tritim_EIv0.3_0131650

6. Chorismate synthase
5-enolpyruvyl-shikimate-3-phosphate + Pi -> CRSM
Compartment: plastid stroma
Catalyst: Homologues of chorismate synthase 2 (LOC_OS03G14990.1), chorismate synthase activity (EC 4.2.3.5)
Where:
  5-enolpyruvyl-shikimate-3-phosphate = 5-O-(1-carboxyvinyl)-3-phosphoshikimic acid
  CRSM = chorismic acid
  Homologues of chorismate synthase 2 (LOC_OS03G14990.1) = any of Tritim_EIv0.3_0875650, Tritim_EIv0.3_0740890

Participating genes (24): Tritim_EIv0.3_0047570, Tritim_EIv0.3_0051430, Tritim_EIv0.3_0051600, Tritim_EIv0.3_0131650, Tritim_EIv0.3_0135550, Tritim_EIv0.3_0135760, Tritim_EIv0.3_0220850, Tritim_EIv0.3_0300280, Tritim_EIv0.3_0357220, Tritim_EIv0.3_0436170, Tritim_EIv0.3_0471300, Tritim_EIv0.3_0499800, Tritim_EIv0.3_0574850, Tritim_EIv0.3_0606880, Tritim_EIv0.3_0740890, Tritim_EIv0.3_0875650, Tritim_EIv0.3_0986280, Tritim_EIv0.3_1110530, Tritim_EIv0.3_1221650, Tritim_EIv0.3_1229640, Tritim_EIv0.3_1329910, Tritim_EIv0.3_1337950, Tritim_EIv0.3_1408680, Tritim_EIv0.3_1546950